ABC transporters - Xanthomonas euvesicatoria pv. citrumelo F1
KEGG pathway xax02010
Organism: Xanthomonas euvesicatoria pv. citrumelo F1 (Prokaryotes > Bacteria > other Gammaproteobacteria > Xanthomonas)
Projected from a reference pathway through KEGG orthologs, so not all of it need apply to this organism.
Class: Environmental Information Processing > Membrane transport

Interactions and regulation (reference wiring, genes placed by orthology)
* Sulfate/Thiosulfate is linked to the complex of cysA + cysW + cysU (relation type not given).
* Orthophosphate is linked to the complex of pstB + pstA + pstC + pstS/phoX (relation type not given).
* Lipopolysaccharide is linked to the complex of XACM_3499 [wzt] + XACM_3500 [wzm] (relation type not given).
* Alkanesulfonate is linked to the complex of XACM_0826 [ssuB] + XACM_0825 [ssuC] + XACM_0827 [ssuA] (relation type not given).
* Sodium cation is linked to the complex of natA + natB (relation type not given).
* Fe3+ is linked to XACM_3373 [afuA] (relation type not given).
* Molybdate is linked to the complex of modC + modB + modA/XACM_3367 [modA] (relation type not given).
* Lipoprotein is linked to the complex of lolD + lolC (relation type not given).
* Putrescine is linked to the complex of potI + potG + potF + potH (relation type not given).
* Lipopolysaccharide is linked to the complex of yhbG + XACM_3448 [lptG] + XACM_3449 [lptF] (relation type not given).
* Heme is linked to the complex of ccmA + ccmB + ccmC1/ccmC2 (relation type not given).
* Maltose/Maltodextrin is linked to ugpC (relation type not given).
* Betaine/Choline/L-Proline is linked to the complex of XACM_0167 [opuA] + XACM_0168 [opuC] (relation type not given).
* Galactose oligosaccharide/Cyclomaltodextrin/Maltodextrin is linked to ugpC (relation type not given).
* Melibiose/Raffinose/Isomaltotriose is linked to ugpC (relation type not given).
* Mannitol/D-Sorbitol is linked to ugpC (relation type not given).
* D-Methionine is linked to the complex of metN + metI + XACM_3564 [metQ] (relation type not given).
* Sucrose/Maltose/alpha,alpha-Trehalose is linked to ugpC (relation type not given).
* Cellobiose is linked to ugpC (relation type not given).
* alpha-1,5-L-Arabinobiose/alpha-1,5-L-Arabinotriose/alpha-1,5-L-Arabinotetraose is linked to ugpC (relation type not given).
* Chitobiose is linked to ugpC (relation type not given).
* Phospholipid is linked to the complex of yrbF/XACM_3466 [mlaF] + yrbE/XACM_3465 [mlaE] + yrbC + yrbD/XACM_3467 [mlaD] + XACM_4231 [mlaB] (relation type not given).
* D-Glucose/D-Mannose is linked to ugpC (relation type not given).

Genes
* cysP (XACM_1000): ABC transporter sulfate binding protein [K23163]
* cysU (XACM_1001): ABC transporter sulfate permease [K02046]
* cysW (XACM_1002): ABC transporter sulfate permease [K02047]
* cysA (XACM_1003): sulfate ABC transporter ATP-binding protein [K02045; EC 7.3.2.3]
* XACM_0827: ABC transporter substrate-binding protein [K15553]
* XACM_0825: ABC transporter permease [K15554]
* XACM_0826: ABC transporter ATP-binding protein [K15555; EC 7.6.2.14]
* modA (XACM_3248): molybdate-binding periplasmic protein; permease [K02020]
* XACM_3367: ABC-type molybdate transport system [K02020]
* modB (XACM_3249): molybdate ABC transporter permease protein [K02018]
* modC (XACM_3250): ATP-binding component of molybdate transport [K02017; EC 7.3.2.5]
* XACM_3373: periplasmic iron-binding protein [K02012]
* potF (XACM_2455): periplasmic putrescine-binding protein [K11073]
* potI (XACM_2449): putrescine ABC transporter permease [K11074]
* potH (XACM_2450): putrescine ABC transporter permease [K11075]
* potG (XACM_2451): putrescine ABC transporter ATP-binding protein [K11076; EC 7.6.2.16]
* XACM_0168: ABC transporter permease and substrate-binding protein [K05845, K05846]
* XACM_0167: ABC transporter ATP-binding protein [K05847; EC 7.6.2.9]
* ugpC (XACM_2179): sugar ABC transporter ATP-binding protein [K10112; EC 7.5.2.-]
* yrbC (XACM_4230): periplasmic ABC-type transport system auxiliary component [K07323]
* XACM_3467: Permease component of an ABC-transporter [K02067]
* yrbD (XACM_4229): ABC transporter substrate-binding protein [K02067]
* XACM_3465: ABC transporter permease [K02066]
* yrbE (XACM_4228): ABC transporter permease [K02066]
* XACM_4231: STAS domain protein [K07122]
* XACM_3466: ABC transporter ATP-binding protein [K02065]
* yrbF (XACM_4227): ABC-type exporter of toluene [K02065]
* pstS (XACM_1546): ABC transporter phosphate binding protein [K02040]
* phoX (XACM_1547): phosphate binding protein [K02040]
* pstC (XACM_1545): ABC transporter phosphate permease [K02037]
* pstA (XACM_1544): ABC transporter phosphate permease [K02038]
* pstB (XACM_1543): phosphate transporter ATP-binding protein [K02036; EC 7.3.2.1]
* XACM_3564: outer membrane lipoprotein [K02073]
* metI (XACM_3565): D-methionine ABC transporter permease [K02072]
* metN (XACM_3566): DL-methionine transporter ATP-binding subunit [K02071]
* XACM_3500: hypothetical protein [K09690]
* XACM_3499: ABC-type polysaccharide/polyol phosphate transport system [K09691; EC 7.5.2.14]
* natB (XACM_3920): Na+ extrusion ABC transporter permease [K09696]
* natA (XACM_3921): Na+ extrusion ABC transporter ATP-binding protein [K09697; EC 7.2.2.4]
* lolC (XACM_2189): ABC transporter-type lipoprotein-releasing protein [K09808]
* lolD (XACM_2190): ABC transporter-type lipoprotein-releasing protein [K09810; EC 7.6.2.-]
* ccmD1 (XACM_1697): hypothetical protein [K02196]
* XACM_2334: hypothetical protein [K02196]
* ccmC1 (XACM_1698): ABC transporter heme permease CcmC (c-type cytochrome biogenesis protein CcmC) [K02195]
* ccmC2 (XACM_2333): ABC transporter heme permease [K02195]
* ccmB (XACM_2332): ABC transporter heme permease [K02194]
* ccmA (XACM_2331): cytochrome c biogenesis protein CcmA [K02193; EC 7.6.2.5]
* XACM_3449: permease [K07091]
* XACM_3448: permease [K11720]
* yhbG (XACM_2903): ABC transporter ATP-binding protein [K06861; EC 7.5.2.5]
* ftsX (XACM_3728): cell division protein FtsX [K09811]
* ftsE (XACM_3729): ABC transporter ATP-binding protein involved in cell division [K09812]
* msbA (XACM_2195): ABC transporter ATP-binding protein [K11085; EC 7.5.2.6]
* XACM_3391: ABC transporter permease and ATP-binding protein [K11004]
* raxB (XACM_1189): colicin V secretion ABC transporter ATP-binding protein [K13409]
* XACM_1666: ABC-type bacteriocin/lantibiotic exporter [K13409]
* bapA (XACM_2740): ABC transporter ATP-binding protein [K18893]
* cydC (XACM_2342): ABC transporter permease and ATP-binding protein [K16012]
* cydD (XACM_2343): ABC transporter permease and ATP-binding protein [K16013]
